Polypeptide chain elongation in Rhodobacter xanthinilyticus

Class: Protein biosynthesis. Proteins placed by automatic annotation (unreviewed entries).

Other members. Genes: efp (LPB142_05300, A0A1D9MAA9)
